Glycolate biosynthesis in Lutimaribacter pacificus

Class: Organic acid metabolism. Proteins placed by automatic annotation (unreviewed entries).

Sub-pathway: glycolate from 2-phosphoglycolate
Step 1 of 1: phosphoglycolate phosphatase (EC 3.1.3.18). Genes: SAMN05444142_105270 (A0A1H0FC72)
  2-phosphoglycolate + H2O = glycolate + phosphate [RHEA:14369]
